# External stimuli response > pathogen > defense mechanisms > systemic acquired resistance (SAR) > pipecolic acid metabolism > pipecolate N-hydroxylase (FMO1)

Organism: Sequoiadendron giganteum
Source: MapMan bin assignment (PLAZA 5.0)

Genes assigned to this bin (1):
- SEGI_29544

Identifier: 26.9.3.1.5.3
Parent bin: External stimuli response > pathogen > defense mechanisms > systemic acquired resistance (SAR) > pipecolic acid metabolism
